DTDP-L-rhamnose biosynthesis in Thermosulfurimonas dismutans

Class: Carbohydrate biosynthesis. Proteins placed by automatic annotation (unreviewed entries).

Member: dTDP-4-dehydrorhamnose 3,5-epimerase (EC 5.1.3.13). Genes: TDIS_2043 (A0A179D1J4)
  dTDP-4-dehydro-6-deoxy-alpha-D-glucose = dTDP-4-dehydro-beta-L-rhamnose [RHEA:16969]
Member: dTDP-4-dehydrorhamnose reductase (EC 1.1.1.133). Genes: TDIS_2045 (A0A179D1C5)
  dTDP-beta-L-rhamnose + NADP(+) = dTDP-4-dehydro-beta-L-rhamnose + NADPH + H(+) [RHEA:21796]
